Target: D3ZGG0
Organism: Rattus norvegicus (translated from human by orthology)
Evidence: text mining, prediction, high-throughput screens or automatic expansion of pathway diagrams; not curated as such by hand
Identifier: D3ZGG0

Text-mined or predicted regulation:
- Thra (Thyroid hormone receptor alpha) represses transcription of D3ZGG0 [GEREDB; PMID 17761769, 1782215]
- Transcription factors without a cited paper, each regulates transcription of D3ZGG0: A0A0G2K331, Fosl1, Irf9, Tead4, Zfp644 [ReMap, DoRothEA confidence D]; A0A8I5ZMQ8, A6IHU9, Egr1, Esr1, Fos, Foxa1, Gata2, Gata3, Hnf4a, Prdm14, Runx1, Spi1, Tal1, Tfap2c, Tp53 [PAZAR, DoRothEA confidence D]; A6HID6 [HOCOMOCO, ReMap, DoRothEA confidence C]; Mitf [ARACNe-GTEx, PAZAR, DoRothEA confidence D]; Usf2 [RegNetwork, TRED, DoRothEA confidence D]; Zfp263 [HOCOMOCO, PAZAR, DoRothEA confidence C]